Ribosome biogenesis in eukaryotes - Ziziphus jujuba (Chinese jujube)
KEGG pathway zju03008
Organism: Ziziphus jujuba (Chinese jujube) (Eukaryotes > Plants > Eudicots > Buckthorn family)
The steps and any description are KEGG's general ones. This genome's genes are matched to them by orthology.
Class: Genetic Information Processing > Translation

Ribosomes are the cellular factories responsible for making proteins. In eukaryotes, ribosome biogenesis involves the production and correct assembly of four rRNAs and about 80 ribosomal proteins. It requires hundreds of factors not present in the mature particle. In the absence of these proteins, ribosome biogenesis is stalled and cell growth is terminated even under optimal growth conditions. The primary pre-rRNA transcript is assembled into the 90S pre-ribosome, which contains both 40S and 60S assembly factors. Within this complex, the pre-rRNA is cleaved. pre-60S ribosomes are subjected to several sequential processing steps in the nucleoplasm involving numerous assembly intermediates before it is exported to the cytoplasm and matured into the 60S ribosomal subunit. The pre-40S ribosome is matured to the small ribosomal subunit in the cytoplasm by cleavage.

## Genes
* 107403348: putative casein kinase II subunit beta-4 isoform X1 [K03115]
* 107408095: casein kinase II subunit beta-2 isoform X1 [K03115]
* 107414077: casein kinase II subunit beta-1 [K03115]
* 107409035: casein kinase II subunit alpha [K03097; EC 2.7.11.1]
* 107433733: casein kinase II subunit alpha-2 [K03097; EC 2.7.11.1]
* 125418123: casein kinase II subunit alpha-2 isoform X1 [K03097; EC 2.7.11.1]
* 107421213: uncharacterized protein LOC107421213 [K14544]
* 107416487: uncharacterized protein LOC107416487 [K14545]
* 107433202: uncharacterized protein LOC107433202 [K14546]
* 107433709: WD repeat-containing protein PCN [K14548]
* 107426033: protein SLOW WALKER 1 [K14549]
* 107414175: uncharacterized protein At3g06530 isoform X1 [K14550]
* 107432272: uncharacterized protein LOC107432272 [K14552]
* 107425171: U3 small nucleolar RNA-associated protein 18 homolog [K14553]
* 107425876: U3 small nucleolar RNA-associated protein 18 homolog [K14553]
* 107417678: uncharacterized protein LOC107417678 [K14554]
* 107414859: protein TORMOZ EMBRYO DEFECTIVE [K14555]
* 107432062: uncharacterized protein LOC107432062 [K14556]
* 107404490: uncharacterized protein LOC107404490 [K14557]
* 107405766: periodic tryptophan protein 2 [K14558]
* 107418372: M phase phosphoprotein 10 [K14559]
* 107416278: uncharacterized protein LOC107416278 [K14560]
* 107417889: uncharacterized protein LOC107417889 [K14561]
* 107423460: rRNA 2'-O-methyltransferase fibrillarin 2 [K14563; EC 2.1.1.-]
* 107406016: nucleolar protein 56 [K14564]
* 107427097: probable nucleolar protein 5-1 [K14565]
* 107427098: probable nucleolar protein 5-1 [K14565]
* 107427894: probable nucleolar protein 5-2 [K14565]
* 107404143: uncharacterized protein LOC107404143 [K12845]
* 132803819: H/ACA ribonucleoprotein complex subunit 4 [K11131; EC 5.4.99.-]
* 107418907: H/ACA ribonucleoprotein complex subunit 2-like protein [K11129]
* 125419453: putative H/ACA ribonucleoprotein complex subunit 1-like protein 1 [K11128]
* 125422245: H/ACA ribonucleoprotein complex subunit 3-like protein [K11130]
* 107423729: uncharacterized protein LOC107423729 [K14566]
* 107426329: uncharacterized protein LOC107426329 [K14567]
* 107427300: uncharacterized protein LOC107427300 [K14568; EC 2.1.1.260]
* 107435882: uncharacterized protein LOC107435882 [K14568; EC 2.1.1.260]
* 107435087: uncharacterized protein LOC107435087 [K14569]
* 107425552: RNA cytidine acetyltransferase 1 [K14521; EC 2.3.1.-]
* 107404083: probable RNA 3'-terminal phosphate cyclase-like protein [K11108]
* 107425247: ribonucleases P/MRP protein subunit POP1 isoform X1 [K01164; EC 3.1.26.5]
* 107411550: ribonuclease MRP protein subunit POP4 [K03538; EC 3.1.26.5]
* 107413204: ribonuclease MRP protein subunit POP4 [K03538; EC 3.1.26.5]
* 107404610: probable ribonuclease P/MRP protein subunit POP5 [K03537; EC 3.1.26.5]
* 107403521: small RNA degrading nuclease 3 isoform X1 [K14570; EC 3.1.-.-]
* 107406105: small RNA degrading nuclease 5 isoform X2 [K14570; EC 3.1.-.-]
* 107410418: oligoribonuclease isoform X2 [K13288; EC 3.1.-.-]
* 107435844: 5'-3' exoribonuclease 3 isoform X1 [K12619; EC 3.1.13.-]
* 107412616: nucleolar GTP-binding protein 1 [K06943]
* 107421705: nucleolar GTP-binding protein 1 isoform X1 [K06943]
* 107432458: nuclear/nucleolar GTPase 2 [K14537]
* 107426551: guanine nucleotide-binding protein-like NSN1 [K14538]
* 107429705: cell division control protein 48 homolog
